Alanine and Aspartate Metabolism in Streptomyces nanshensis SCSIO 10429
Subsystem of EMBL GEMs Streptomyces nanshensis SCSIO 10429, a genome-scale metabolic model of Streptomyces nanshensis SCSIO 10429. It holds 7 reactions and 11 genes.
The model file names no subsystems; reactions are grouped by the subsystem or pathway that their identifiers have in BiGG, VMH, KEGG or MetaCyc, so a group may be only a fragment of its pathway.

reaction | equation | compartment | EC | gene rule | PMID
ALAR: Alanine racemase | L-Alanine ⇌ D-Alanine | cytosol | 5.1.1.1 | WP_070020110.1 | -
DAAD: D-Amino acid dehydrogenase | D-Alanine + Flavin adenine dinucleotide oxidized + H2O → Flavin adenine dinucleotide reduced + Ammonium + Pyruvate | cytosol | 1.4.99.1 | WP_070015553.1 | -
ALATA_L: L-alanine transaminase | 2-Oxoglutarate + L-Alanine ⇌ L-Glutamate + Pyruvate | cytosol | 2.6.1.2 | WP_070017672.1 or WP_070020740.1 | -
ASPTA: Aspartate transaminase | 2-Oxoglutarate + L-Aspartate ⇌ L-Glutamate + Oxaloacetate | cytosol | 2.6.1.1 | WP_070014535.1 or WP_070017397.1 or WP_070020740.1 | -
ASNS1: Asparagine synthase (glutamine-hydrolysing) | L-Aspartate + ATP + L-Glutamine + H2O → AMP + L-Asparagine + L-Glutamate + H+ + Diphosphate | cytosol | 6.3.5.4 | WP_070014390.1 or WP_070015264.1 or WP_070015388.1 | -
ASPO1: L-aspartate oxidase | L-Aspartate + H2O + O2 → Hydrogen peroxide + Ammonium + Oxaloacetate | cytosol | 1.4.3.2 | WP_070017582.1 | -
ASPT: L-aspartase | L-Aspartate → Fumarate + Ammonium | cytosol | 4.3.1.1 | WP_079131883.1 | -

Genes: WP_070020110.1, WP_070017672.1, WP_070020740.1, WP_070014390.1, WP_070015264.1, WP_070015388.1, WP_070017582.1, WP_079131883.1, WP_070014535.1, WP_070017397.1, WP_070015553.1